Organism: Rhipidura dahli. Proteins placed by automatic annotation (unreviewed entries).

Sub-pathway: acetoacetyl-CoA from succinyl-CoA
Step 1 of 1: 3-oxoacid CoA-transferase (EC 2.8.3.5). Genes: Oxct1 (RHIDAH_R14707, A0A7K9WES5)
  a 3-oxo acid + succinyl-CoA = a 3-oxoacyl-CoA + succinate [RHEA:24564]
  acetoacetate + succinyl-CoA = acetoacetyl-CoA + succinate [RHEA:25480]

Pathway: succinyl-CoA degradation (ketone metabolism) in Rhipidura dahli.
